Organism: Galdieria sulphuraria
Source: MapMan bin assignment (Mercator4 X4, Ensembl Plants 39)

NRT2 transporter (1):
Gasu_46790

MapMan bin: Nutrient uptake > nitrogen assimilation > nitrate uptake system
Identifier: 25.1.3
Parent bin: Nutrient uptake > nitrogen assimilation
Child terms with annotated genes: Nutrient uptake > nitrogen assimilation > nitrate uptake system > NRT2 nitrate transporter (1)
